# Mucin type O-glycan biosynthesis - Malurus melanocephalus (red-backed fairy wren)
KEGG pathway mmea00512
Organism: Malurus melanocephalus (red-backed fairy wren) (Eukaryotes > Animals > Birds > Passeriformes)
Projected from a reference pathway through KEGG orthologs, so not all of it need apply to this organism.
Class: Metabolism > Glycan biosynthesis and metabolism

O-glycans are a class of glycans that modify serine or threonine residues of proteins. Biosynthesis of O-glycans starts from the transfer of N-acetylgalactosamine (GalNAc) to serine or threonine. The first GalNAc may be extended with sugars including galactose, N-acetylglucosamine, fucose, or sialic acid, but not mannose, glucose, or xylose. Depending on the sugars added, there are four common O-glycan core structures, cores 1 through 4, and an additional four, cores 5 though 8. Mucins are highly O-glycosylated glycoproteins ubiquitous in mucous secretions on cell surfaces and in body fluids. Mucin O-glycans can be branched, and many sugars or groups of sugars are antigenic. Important modifications of mucin O-glycans include O-acetylation of sialic acid and O-sulfation of galactose and N-acetylglucosamine.

## O-glycan biosynthesis, mucin type core (module M00056, partly present)
(1) [Protein]-L-serine + UDP-N-acetyl-D-galactosamine => Tn antigen. UDP-N-acetyl-D-galactosamine + [Protein]-L-serine <=> UDP + Tn antigen (R05907, EC 2.4.1.41). Catalysed by polypeptide N-acetylgalactosaminyltransferase: GALNT9 (130575297), GALNT17 (130580249), GALNT12 (130575520), GALNT1 (130576396), GALNT3 (130576813), 130587867, GALNT10 (130582303), GALNT4 (130582441), GALNT18 (130582980), GALNT11 (130573149), GALNT14 (130578658), GALNT16 (130574119), GALNTL6 (130579461), GALNT7 (130579465), GALNT2 (130574905), GALNT15 (130580129).
(2) Tn antigen => Thomsen-Friedenreich antigen. UDP-D-galactose + Tn antigen <=> UDP + Thomsen-Friedenreich antigen (R05908, EC 2.4.1.122). Catalysed by glycoprotein-N-acetylgalactosamine 3-beta-galactosyltransferase: C1GALT1 (130576207); C1GALT1-specific chaperone 1: C1GALT1C1 (130573303).
(3) Thomsen-Friedenreich antigen => (Gal)1 (GalNAc)1 (GlcNAc)1 (Ser/Thr)1. UDP-N-acetyl-D-glucosamine + Thomsen-Friedenreich antigen <=> UDP + G00025 (R05912, EC 2.4.1.102). Catalysed by beta-1,3-galactosyl-O-glycosyl-glycoprotein beta-1,6-N-acetylglucosaminyltransferase: GCNT1 (130573243); N-acetylglucosaminyltransferase 3, mucin type: 130583257; beta-1,6-N-acetylglucosaminyltransferase 4: GCNT4 (130572248).
(4) From the product of step 1: Tn antigen => (GalNAc)1 (GlcNAc)1 (Ser/Thr)1. Reaction R05909. No gene is listed for this step.
(5) (GalNAc)1 (GlcNAc)1 (Ser/Thr)1 => (GalNAc)1 (GlcNAc)2 (Ser/Thr)1. UDP-N-acetyl-D-glucosamine + G00028 <=> UDP + G00029 (R05915, EC 2.4.1.148). Catalysed by N-acetylglucosaminyltransferase 3, mucin type: 130583257.
(6) From the product of step 1: Tn antigen => (GalNAc)1 (GlcNAc)1 (Ser/Thr)1. UDP-N-acetyl-D-glucosamine + Tn antigen <=> UDP + G00031 (R05910, EC 2.4.1.102). Catalysed by beta-1,3-galactosyl-O-glycosyl-glycoprotein beta-1,6-N-acetylglucosaminyltransferase: GCNT1.

## Further reactions
- Tn antigen => Sialyl-Tn antigen. CMP-N-acetylneuraminate + Tn antigen <=> CMP + Sialyl-Tn antigen (R05911, EC 2.4.3.3). Catalysed by alpha-N-acetylgalactosaminide alpha-2,6-sialyltransferase (sialyltransferase 7A): ST6GALNAC1 (130581078).
- Thomsen-Friedenreich antigen => Sialyl T antigen. CMP-N-acetylneuraminate + Thomsen-Friedenreich antigen <=> CMP + Sialyl T antigen (R05913, EC 2.4.3.4). Catalysed by beta-galactoside alpha-2,3-sialyltransferase (sialyltransferase 4A): ST3GAL1 (130581206); beta-galactoside alpha-2,3-sialyltransferase (sialyltransferase 4B): ST3GAL2 (130579558).
- Sialyl T antigen => (Gal)1 (GalNAc)1 (Neu5Ac)2 (Ser/Thr)1. CMP-N-acetylneuraminate + Sialyl T antigen <=> CMP + G00027 (R05914, EC 2.4.3.3, 2.4.3.7). Catalysed by N-acetylgalactosaminide alpha-2,6-sialyltransferase (sialyltransferase 7C): ST6GALNAC3 (130572107); N-acetylgalactosaminide alpha-2,6-sialyltransferase (sialyltransferase 7D): ST6GALNAC4 (130578503); alpha-N-acetylgalactosaminide alpha-2,6-sialyltransferase (sialyltransferase 7A): ST6GALNAC1; alpha-N-acetylgalactosaminide alpha-2,6-sialyltransferase (sialyltransferase 7B): ST6GALNAC2 (130581055).
- Thomsen-Friedenreich antigen => (Gal)1 (GalNAc)1 (Neu5Ac)1 (Ser/Thr)1. CMP-N-acetylneuraminate + Thomsen-Friedenreich antigen <=> CMP + G10794 (R12704, EC 2.4.3.3). Catalysed by alpha-N-acetylgalactosaminide alpha-2,6-sialyltransferase (sialyltransferase 7A): ST6GALNAC1; alpha-N-acetylgalactosaminide alpha-2,6-sialyltransferase (sialyltransferase 7B): ST6GALNAC2.
- (GalNAc)1 (GlcNAc)1 (Ser/Thr)1 => (Gal)1 (GalNAc)1 (GlcNAc)1 (Ser/Thr)1. UDP-D-galactose + G00031 <=> UDP + G00032 (R07628, EC 2.4.1.-). Catalysed by beta-1,4-galactosyltransferase 5: B4GALT5 (130585343).
